Formaldehyde assimilation via RuMP pathway in Paenibacillus montanisoli

Class: One-carbon metabolism. Proteins placed by automatic annotation (unreviewed entries).

Sub-pathway: D-fructose 6-phosphate from D-ribulose 5-phosphate and formaldehyde
Step 1 of 2: 3-hexulose-6-phosphate synthase (EC 4.1.2.43). Genes: hxlA (DL346_24435, A0A328TYI0)
  D-ribulose 5-phosphate + formaldehyde = D-arabino-hex-3-ulose 6-phosphate [RHEA:25201]
